Pathway: Lysine biosynthesis - Sphingomonas melonis
KEGG pathway smy00300
Organism: Sphingomonas melonis (Prokaryotes > Bacteria > Alphaproteobacteria > Sphingomonas)
Projected from a reference pathway through KEGG orthologs, so not all of it need apply to this organism.
Class: Metabolism > Amino acid metabolism

Lysine biosynthesis, succinyl-DAP pathway, aspartate => lysine (module M00016, complete in this genome)
1) L-Aspartate => 4-Phospho-L-aspartate. ATP + L-Aspartate <=> ADP + 4-Phospho-L-aspartate (R00480, EC 2.7.2.4). Catalysed by aspartate kinase: BJP26_03805.
2) 4-Phospho-L-aspartate => L-Aspartate 4-semialdehyde. L-Aspartate 4-semialdehyde + Orthophosphate + NADP+ <=> 4-Phospho-L-aspartate + NADPH + H+ (R02291, EC 1.2.1.11). Catalysed by aspartate-semialdehyde dehydrogenase: BJP26_07270.
3) L-Aspartate 4-semialdehyde => (2S,4S)-4-Hydroxy-2,3,4,5-tetrahydrodipicolinate. L-Aspartate 4-semialdehyde + Pyruvate <=> (2S,4S)-4-Hydroxy-2,3,4,5-tetrahydrodipicolinate + H2O (R10147, EC 4.3.3.7). Catalysed by 4-hydroxy-tetrahydrodipicolinate synthase: BJP26_09230.
4) (2S,4S)-4-Hydroxy-2,3,4,5-tetrahydrodipicolinate => 2,3,4,5-Tetrahydrodipicolinate. 2,3,4,5-Tetrahydrodipicolinate + NAD+ + H2O <=> (2S,4S)-4-Hydroxy-2,3,4,5-tetrahydrodipicolinate + NADH + H+ (R04198, EC 1.17.1.8). Catalysed by 4-hydroxy-tetrahydrodipicolinate reductase: BJP26_06450. Alternatively: 2,3,4,5-Tetrahydrodipicolinate + NADP+ + H2O <=> (2S,4S)-4-Hydroxy-2,3,4,5-tetrahydrodipicolinate + NADPH + H+ (R04199, EC 1.17.1.8). Catalysed by 4-hydroxy-tetrahydrodipicolinate reductase: BJP26_06450.
5) 2,3,4,5-Tetrahydrodipicolinate => N-Succinyl-2-L-amino-6-oxoheptanedioate. Succinyl-CoA + 2,3,4,5-Tetrahydrodipicolinate + H2O <=> CoA + N-Succinyl-2-L-amino-6-oxoheptanedioate (R04365, EC 2.3.1.117). Catalysed by 2,3,4,5-tetrahydropyridine-2,6-dicarboxylate N-succinyltransferase: BJP26_05560.
6) N-Succinyl-2-L-amino-6-oxoheptanedioate <=> N-Succinyl-LL-2,6-diaminoheptanedioate. N-Succinyl-LL-2,6-diaminoheptanedioate + 2-Oxoglutarate <=> N-Succinyl-2-L-amino-6-oxoheptanedioate + L-Glutamate (R04475, EC 2.6.1.17). Catalysed by acetylornithine/N-succinyldiaminopimelate aminotransferase: BJP26_05835.
7) N-Succinyl-LL-2,6-diaminoheptanedioate => LL-2,6-Diaminoheptanedioate. N-Succinyl-LL-2,6-diaminoheptanedioate + H2O <=> Succinate + LL-2,6-Diaminoheptanedioate (R02734, EC 3.5.1.18). Catalysed by succinyl-diaminopimelate desuccinylase: BJP26_18295.
8) LL-2,6-Diaminoheptanedioate <=> meso-2,6-Diaminoheptanedioate (R02735, EC 5.1.1.7). Catalysed by diaminopimelate epimerase: BJP26_01190.
9) meso-2,6-Diaminoheptanedioate => L-Lysine. meso-2,6-Diaminoheptanedioate <=> L-Lysine + CO2 (R00451, EC 4.1.1.20). Catalysed by diaminopimelate decarboxylase: BJP26_17235, BJP26_01495.

Further reactions
  meso-2,6-Diaminoheptanedioate => UDP-N-acetylmuramoyl-L-alanyl-gamma-D-glutamyl-meso-2,6-diaminopimelate. ATP + UDP-N-acetylmuramoyl-L-alanyl-D-glutamate + meso-2,6-Diaminoheptanedioate <=> ADP + Orthophosphate + UDP-N-acetylmuramoyl-L-alanyl-gamma-D-glutamyl-meso-2,6-diaminopimelate (R02788, EC 6.3.2.13). Catalysed by UDP-N-acetylmuramoyl-L-alanyl-D-glutamate--2,6-diaminopimelate ligase: BJP26_12275.
  UDP-N-acetylmuramoyl-L-alanyl-gamma-D-glutamyl-meso-2,6-diaminopimelate => UDP-N-acetylmuramoyl-L-alanyl-D-glutamyl-6-carboxy-L-lysyl-D-alanyl-D-alanine. ATP + UDP-N-acetylmuramoyl-L-alanyl-gamma-D-glutamyl-meso-2,6-diaminopimelate + D-Alanyl-D-alanine <=> ADP + Orthophosphate + UDP-N-acetylmuramoyl-L-alanyl-D-glutamyl-6-carboxy-L-lysyl-D-alanyl-D-alanine (R04617, EC 6.3.2.10). Catalysed by UDP-N-acetylmuramoyl-tripeptide--D-alanyl-D-alanine ligase: BJP26_12270.
  L-Homoserine <=> L-Aspartate 4-semialdehyde. L-Homoserine + NAD+ <=> L-Aspartate 4-semialdehyde + NADH + H+ (R01773, EC 1.1.1.3). Catalysed by homoserine dehydrogenase: BJP26_05715.
  L-Homoserine <=> L-Aspartate 4-semialdehyde. L-Homoserine + NADP+ <=> L-Aspartate 4-semialdehyde + NADPH + H+ (R01775, EC 1.1.1.3). Catalysed by homoserine dehydrogenase: BJP26_05715.

Modules complete in this genome
  Lysine biosynthesis, succinyl-DAP pathway, aspartate => lysine (M00016)
